(S)-allantoin degradation in Nonomuraea rubra

Class: Nitrogen metabolism. Proteins placed by automatic annotation (unreviewed entries).

Sub-pathway: (S)-ureidoglycolate from allantoate (aminidohydrolase route)
Step 1 of 1: allantoicase (EC 3.5.3.4). Genes: alc (HD593_007719, A0A7X0P0A7)
  allantoate + H2O = (S)-ureidoglycolate + urea [RHEA:11016]
